Glycolysis in Colletotrichum trifolii

Class: Carbohydrate degradation. Proteins placed by automatic annotation (unreviewed entries).

Sub-pathway: D-glyceraldehyde 3-phosphate and glycerone phosphate from D-glucose
Step 1 of 4: hexokinase (EC 2.7.1.1). Genes: hxkA-0 (CTRI78_v000750, A0A4R8RR43)
  a D-hexose + ATP = a D-hexose 6-phosphate + ADP + H(+) [RHEA:22740]
  D-fructose + ATP = D-fructose 6-phosphate + ADP + H(+) [RHEA:16125]
Step 2 of 4: glucose-6-phosphate isomerase (EC 5.3.1.9). Genes: pgi-1 (CTRI78_v008572, A0A4R8QXI9)
  alpha-D-glucose 6-phosphate = beta-D-fructose 6-phosphate [RHEA:11816]
Step 3 of 4: 6-phosphofructokinase (EC 2.7.1.11). Genes: pfkA (CTRI78_v011641, A0A4R8Q6K3)
  beta-D-fructose 6-phosphate + ATP = beta-D-fructose 1,6-bisphosphate + ADP + H(+) [RHEA:16109]
Step 4 of 4: fructose-bisphosphate aldolase (EC 4.1.2.13). Genes: CTRI78_v009523 (A0A4R8QQI0), CTRI78_v009331 (A0A4R8QQY8), fba (CTRI78_v009187, A0A4R8QRB5), CTRI78_v009096 (A0A4R8QRH1), CTRI78_v010230 (A0A4R8QUX5)
  beta-D-fructose 1,6-bisphosphate = D-glyceraldehyde 3-phosphate + dihydroxyacetone phosphate [RHEA:14729]

Sub-pathway: D-glyceraldehyde 3-phosphate from glycerone phosphate
Step 1 of 1: triose-phosphate isomerase (EC 5.3.1.1). Genes: CTRI78_v009955 (A0A4R8QPC0), CTRI78_v003522 (A0A4R8RJ51), tpi-1 (CTRI78_v004233, A0A4R8RU33)
  D-glyceraldehyde 3-phosphate = dihydroxyacetone phosphate [RHEA:18585]

Sub-pathway: pyruvate from D-glyceraldehyde 3-phosphate
Step 1 of 5: glyceraldehyde-3-phosphate dehydrogenase (phosphorylating) (EC 1.2.1.12); glyceraldehyde-3-phosphate dehydrogenase (NAD(P)(+)) (phosphorylating) (EC 1.2.1.59). Genes: GPDA (CTRI78_v000503, A0A4R8RRH2)
  D-glyceraldehyde 3-phosphate + phosphate + NAD(+) = (2R)-3-phospho-glyceroyl phosphate + NADH + H(+) [RHEA:10300]
Step 3 of 5: phosphoglycerate mutase (2,3-diphosphoglycerate-dependent) (EC 5.4.2.11); phosphoglycerate mutase (2,3-diphosphoglycerate-independent) (EC 5.4.2.12). Genes: ipgm-1 (CTRI78_v008887, A0A4R8QW92)
  (2R)-2-phosphoglycerate = (2R)-3-phosphoglycerate [RHEA:15901]
Step 4 of 5: phosphopyruvate hydratase (EC 4.2.1.11). Genes: emp-7 (CTRI78_v012264, A0A4R8Q1I7)
  (2R)-2-phosphoglycerate = phosphoenolpyruvate + H2O [RHEA:10164]
Step 5 of 5: pyruvate kinase (EC 2.7.1.40). Genes: pki1 (CTRI78_v012125, A0A4R8PVH7)
  pyruvate + ATP = phosphoenolpyruvate + ADP + H(+) [RHEA:18157]

Not placed at a step:
Other members. Genes: hxkA-1 (CTRI78_v009397, A0A4R8QSM6), glkA-0 (CTRI78_v003530, A0A4R8RNW5), glkA-1 (CTRI78_v000420, A0A4R8S175)
